Organism: Amborella trichopoda
Source: MapMan bin assignment (PLAZA 5.0)

Genes assigned to this bin (7):
ATR0171G032, ATR0225G027, ATR0317G102, ATR0680G095, ATR0757G090, ATR1089G077, ATR1136G138

MapMan bin: Protein modification > phosphorylation > STE protein kinase superfamily > protein kinase (MAP3K-MEKK)
Identifier: 18.4.2.2
Parent bin: Protein modification > phosphorylation > STE protein kinase superfamily
